# Solute transport > porins > outer membrane porin (OEP24)

Organism: Pisum sativum
Source: MapMan bin assignment (PLAZA 5.0)

Genes assigned to this bin (1):
- Psat6g006400

Identifier: 24.4.4
Parent bin: Solute transport > porins
